Organism: Fusarium denticulatum. Proteins placed by automatic annotation (unreviewed entries).

Member: galactokinase (EC 2.7.1.6). Genes: FDENT_4982 (A0A8H5UIY9)
  alpha-D-galactose + ATP = alpha-D-galactose 1-phosphate + ADP + H(+) [RHEA:13553]
Member: UDP-glucose--hexose-1-phosphate uridylyltransferase (EC 2.7.7.12). Genes: FDENT_3456 (A0A8H6CT17)
  alpha-D-galactose 1-phosphate + UDP-alpha-D-glucose = alpha-D-glucose 1-phosphate + UDP-alpha-D-galactose [RHEA:13989]
Member: UDP-glucose 4-epimerase (EC 5.1.3.2). Genes: FDENT_12728 (A0A8H5T5A8)
  UDP-alpha-D-glucose = UDP-alpha-D-galactose [RHEA:22168]

Pathway: galactose metabolism (carbohydrate metabolism) in Fusarium denticulatum.
